Protein homeostasis > ubiquitin-proteasome system > ubiquitin-fold protein conjugation > RUB/NEDD8 conjugation (neddylation) > RUB ligase E3 activities
Allium sativum, MapMan bin assignment (PLAZA 5.0)

Identifier: 19.2.2.3.4
Parent bin: Protein homeostasis > ubiquitin-proteasome system > ubiquitin-fold protein conjugation > RUB/NEDD8 conjugation (neddylation)
Child terms with annotated genes: Protein homeostasis > ubiquitin-proteasome system > ubiquitin-fold protein conjugation > RUB/NEDD8 conjugation (neddylation) > RUB ligase E3 activities > RUB ligase E3 protein (RBX1) (4); Protein homeostasis > ubiquitin-proteasome system > ubiquitin-fold protein conjugation > RUB/NEDD8 conjugation (neddylation) > RUB ligase E3 activities > RUB ligase E3 protein (DCN1) (1)

Protein homeostasis > ubiquitin-proteasome system > ubiquitin-fold protein conjugation > RUB/NEDD8 conjugation (neddylation) > RUB ligase E3 activities > RUB ligase E3 protein (RBX1) (4):
- Asa2G05874
- Asa5G04964
- Asa4G02988
- Asa8G03875

Protein homeostasis > ubiquitin-proteasome system > ubiquitin-fold protein conjugation > RUB/NEDD8 conjugation (neddylation) > RUB ligase E3 activities > RUB ligase E3 protein (DCN1) (1):
- Asa5G03370
